Organism: Companilactobacillus zhachilii. Proteins placed by automatic annotation (unreviewed entries).

Sub-pathway: ppGpp from GTP
Step 1 of 2: GTP diphosphokinase (EC 2.7.6.5). Genes: D1B17_06350 (A0A386PUD5)
  GTP + ATP = guanosine 3'-diphosphate 5'-triphosphate + AMP [RHEA:22088]

Not placed at a step:
Other members. Genes: D1B17_09130 (A0A386PS06), D1B17_01745 (A0A386PSU5)

Pathway: ppGpp biosynthesis (purine metabolism) in Companilactobacillus zhachilii.
